Serine biosynthesis in Bryobacterales bacterium F-183

Genome GCA_016865505.2 (Acidobacteriota); 4 of 4 orthologous groups present.

- SerA, Phosphoglycerate dehydrogenase (COG0111; EC 1.1.1.95): F183_A00980 (BDC47782.1, 419 aa), F183_A01390 (BDC47823.1, 366 aa), F183_A07320 (BDC48416.1, 520 aa), F183_A19020 (BDC49586.1, 322 aa), F183_A19630 (BDC49647.1, 340 aa)
- SerC, Phosphoserine aminotransferase (COG1932; EC 2.6.1.52): F183_A25490 (BDC50233.1, 359 aa)
- SerB, Phosphoserine phosphatase (COG0560; EC 3.1.3.3): F183_A01570 (BDC47841.1, 270 aa), F183_A09790 (BDC48663.1, 499 aa), F183_A42910 (BDC51976.1, 396 aa)
- GlyA, Glycine/serine hydroxymethyltransferase (COG0112; EC 2.1.2.1): F183_A12940 (BDC48978.1, 427 aa)
